Organism: Drosophila grimshawi. Proteins placed by automatic annotation (unreviewed entries).

Sub-pathway: L-cysteine from L-homocysteine and L-serine
Step 1 of 2: cystathionine beta-synthase (EC 4.2.1.22). Genes: Dgri\GH22312 (Dgri_GH22312, B4JYX7)
  L-homocysteine + L-serine = L,L-cystathionine + H2O [RHEA:10112]

Not placed at a step:
Other members. Genes: Dgri\GH13557 (Dgri_GH13557, B4JPP3)

Pathway: L-cysteine biosynthesis (amino-acid biosynthesis) in Drosophila grimshawi.
